Organism: Arabidopsis halleri
Source: PlantRegMap
Method: promoter scan with the factor's binding motif, no further support

Genes with the motif in their promoter (138):
Araha.0122s0004 Araha.0276s0002 Araha.0310s0008 Araha.0391s0009 Araha.0391s0010 Araha.0395s0010 Araha.0408s0006 Araha.0550s0007 Araha.0620s0011 Araha.0709s0007 Araha.0764s0005 Araha.0838s0012 Araha.0859s0001 Araha.10037s0003 Araha.10283s0003 Araha.10616s0004 Araha.10683s0004 Araha.10723s0008 Araha.1131s0002 Araha.1135s0008 Araha.11630s0010 Araha.11664s0006 Araha.11756s0014 Araha.11756s0016 Araha.11756s0261
Araha.11756s0348 Araha.12255s0001 Araha.12291s0003 Araha.12291s0004 Araha.12632s0003 Araha.12632s0019 Araha.12632s0020 Araha.1298s0018 Araha.13104s0001 Araha.1333s0001 Araha.13516s0010 Araha.1373s0002 Araha.13924s0013 Araha.14007s0009 Araha.14034s0014 Araha.1416s0007 Araha.14378s0007 Araha.1486s0001 Araha.1501s0001 Araha.15388s0005 Araha.1573s0002 Araha.1614s0004 Araha.16688s0002 Araha.17633s0001 Araha.18013s0003
Araha.1832s0002 Araha.18528s0002 Araha.1861s0002 Araha.18670s0002 Araha.18723s0006 Araha.19066s0005 Araha.1906s0002 Araha.19380s0001 Araha.20682s0001 Araha.20936s0002 Araha.2152s0047 Araha.21615s0003 Araha.22723s0002 Araha.24483s0001 Araha.2449s0001 Araha.2452s0007 Araha.2584s0005 Araha.25896s0006 Araha.26347s0001 Araha.26713s0006 Araha.27196s0002 Araha.2773s0009 Araha.2866s0009 Araha.28698s0003 Araha.28833s0003
Araha.28926s0002 Araha.3063s0001 Araha.3105s0018 Araha.31136s0005 Araha.3179s0002 Araha.3202s0011 Araha.3202s0012 Araha.32630s0001 Araha.32714s0001 Araha.3358s0010 Araha.33702s0006 Araha.33702s0007 Araha.34065s0003 Araha.3449s0004 Araha.35568s0001 Araha.3772s0002 Araha.40216s0004 Araha.4092s0018 Araha.41179s0002 Araha.41394s0003 Araha.41507s0001 Araha.4197s0016 Araha.42842s0001 Araha.4353s0008 Araha.43914s0001
Araha.43914s0003 Araha.44180s0001 Araha.4507s0013 Araha.4531s0010 Araha.4536s0002 Araha.4744s0009 Araha.48453s0001 Araha.5006s0013 Araha.5006s0014 Araha.51820s0001 Araha.5366s0012 Araha.5421s0001 Araha.5485s0006 Araha.5498s0014 Araha.56668s0003 Araha.5832s0003 Araha.5854s0004 Araha.60482s0001 Araha.6174s0006 Araha.6225s0001 Araha.6251s0001 Araha.64326s0001 Araha.6676s0001 Araha.6790s0005 Araha.6915s0001
Araha.7365s0001 Araha.7902s0002 Araha.7904s0019 Araha.7989s0004 Araha.8175s0008 Araha.8365s0001 Araha.8600s0004 Araha.8604s0001 Araha.8678s0007 Araha.8855s0006 Araha.8888s0001 Araha.8888s0004 Araha.9925s0013

Regulon: Araha.36284s0002 targets
